Organism: Vibrio ziniensis. Proteins placed by automatic annotation (unreviewed entries).

Sub-pathway: L-glutamate 5-semialdehyde from L-glutamate
Step 1 of 2: glutamate 5-kinase (EC 2.7.2.11). Genes: proB (G5S32_11320, A0A6G7CKB0)
  L-glutamate + ATP = L-glutamyl 5-phosphate + ADP [RHEA:14877]
Step 2 of 2: glutamate-5-semialdehyde dehydrogenase (EC 1.2.1.41). Genes: proA (G5S32_11315, A0A6G7CKG6)
  L-glutamate 5-semialdehyde + phosphate + NADP(+) = L-glutamyl 5-phosphate + NADPH + H(+) [RHEA:19541]

Sub-pathway: L-proline from L-glutamate 5-semialdehyde
Step 1 of 1: pyrroline-5-carboxylate reductase (EC 1.5.1.2). Genes: proC (G5S32_12670, A0A6G7CKZ2)
  L-proline + NADP(+) = (S)-1-pyrroline-5-carboxylate + NADPH + 2 H(+) [RHEA:14109]
  L-proline + NAD(+) = (S)-1-pyrroline-5-carboxylate + NADH + 2 H(+) [RHEA:14105]

Pathway: L-proline biosynthesis (amino-acid biosynthesis) in Vibrio ziniensis.
